Glycine, serine and threonine metabolism - Furfurilactobacillus rossiae
KEGG pathway lros00260
Organism: Furfurilactobacillus rossiae (Prokaryotes > Bacteria > Bacilli > Furfurilactobacillus)
Projected from a reference pathway through KEGG orthologs, so not all of it need apply to this organism.
Only part of this genome's gene assignments is listed here.
Class: Metabolism > Amino acid metabolism

Reactions:
- L-Aspartate => 4-Phospho-L-aspartate. ATP + L-Aspartate <=> ADP + 4-Phospho-L-aspartate (R00480, EC 2.7.2.4). Catalysed by aspartate kinase: LROSL1_2374.
- 4-Phospho-L-aspartate => L-Aspartate 4-semialdehyde. L-Aspartate 4-semialdehyde + Orthophosphate + NADP+ <=> 4-Phospho-L-aspartate + NADPH + H+ (R02291, EC 1.2.1.11). Catalysed by aspartate-semialdehyde dehydrogenase: LROSL1_2367.
- Glycine <=> L-Serine. 5,10-Methylenetetrahydrofolate + Glycine + H2O <=> Tetrahydrofolate + L-Serine (R00945, EC 2.1.2.1). Catalysed by glycine hydroxymethyltransferase: LROSL1_1818.
- 3-Phospho-D-glycerate <=> 3-Phosphonooxypyruvate. 3-Phospho-D-glycerate + NAD+ <=> 3-Phosphonooxypyruvate + NADH + H+ (R01513, EC 1.1.1.95). Catalysed by D-3-phosphoglycerate dehydrogenase / 2-oxoglutarate reductase: LROSL1_0132.
- Dihydrolipoylprotein => Lipoylprotein. Dihydrolipoylprotein + NAD+ <=> Lipoylprotein + NADH + H+ (R03815, EC 1.8.1.4). Catalysed by dihydrolipoyl dehydrogenase: LROSL1_1453.
- D-Glycerate => 2-Phospho-D-glycerate. D-Glycerate + ATP <=> 2-Phospho-D-glycerate + ADP (R08572, EC 2.7.1.165). Catalysed by glycerate 2-kinase: LROSL1_0270.
- 2-Phospho-D-glycerate <=> 3-Phospho-D-glycerate (R01518, EC 5.4.2.11). Catalysed by 2,3-bisphosphoglycerate-dependent phosphoglycerate mutase: LROSL1_0481, LROSL1_0763.
